# Pinene, camphor and geraniol degradation - Metabacillus sp. B2-18
KEGG pathway mebz00907
Organism: Metabacillus sp. B2-18 (Prokaryotes > Bacteria > Bacilli > Metabacillus)
Genes are placed on KEGG's reference pathway by orthology. The organism may not use every step.
Class: Metabolism > Metabolism of terpenoids and polyketides

[Reactions]
  3-Hydroxy-3-(4-methylpent-3-en-1-yl)glutaryl-CoA => 7-Methyl-3-oxo-6-octenoyl-CoA. 3-Hydroxy-3-(4-methylpent-3-en-1-yl)glutaryl-CoA <=> 7-Methyl-3-oxo-6-octenoyl-CoA + Acetate (R08090, EC 4.1.3.4). Catalysed by hydroxymethylglutaryl-CoA lyase: LPC09_14455.
  7-Methyl-3-oxo-6-octenoyl-CoA => 5-Methylhex-4-enoyl-CoA. 7-Methyl-3-oxo-6-octenoyl-CoA + CoA <=> 5-Methylhex-4-enoyl-CoA + Acetyl-CoA (R08091, EC 2.3.1.16). Catalysed by acetyl-CoA acyltransferase: LPC09_20970.
  5-Methyl-3-oxo-4-hexenoyl-CoA => 3-Methylcrotonyl-CoA. 5-Methyl-3-oxo-4-hexenoyl-CoA + CoA <=> 3-Methylcrotonyl-CoA + Acetyl-CoA (R08095, EC 2.3.1.16). Catalysed by acetyl-CoA acyltransferase: LPC09_20970.
